# Photosynthesis > photophosphorylation > chlororespiration > NADH dehydrogenase-like (NDH) complex > lumen subcomplex L > component PnsL4

Organism: Triticum dicoccoides
Source: MapMan bin assignment (PLAZA 5.0)

Genes assigned to this bin (2):
- TRIDC6AG045670
- TRIDC6BG053280

Identifier: 1.1.8.1.4.4
Parent bin: Photosynthesis > photophosphorylation > chlororespiration > NADH dehydrogenase-like (NDH) complex > lumen subcomplex L
